A KEGG organism pathway
Organism: Alkalilimnicola ehrlichii (Prokaryotes > Bacteria > other Gammaproteobacteria > Alkalilimnicola)
Projected from a reference pathway through KEGG orthologs, so not all of it need apply to this organism.

Reaction sequence 1 (genes listed for only part of it):
Step 1: Sulfur-carrier protein => Adenylyl-[sulfur-carrier protein]. Reaction R07459. No gene is listed for this step.
Step 2: Adenylyl-[sulfur-carrier protein] => Thiocarboxy-[sulfur-carrier protein]. [Enzyme]-S-sulfanylcysteine + Adenylyl-[sulfur-carrier protein] + Reduced acceptor <=> AMP + Thiocarboxy-[sulfur-carrier protein] + [Enzyme]-cysteine + Acceptor (R07461, EC 2.8.1.4). Catalysed by tRNA uracil 4-sulfurtransferase: Mlg_1035.
Step 3: New starting compound: L-Tyrosine => Iminoglycine. Reaction R10246. No gene is listed for this step.
Step 4: 1-Deoxy-D-xylulose 5-phosphate + Iminoglycine + Thiocarboxy-[sulfur-carrier protein] => 2-[(2R,5Z)-2-Carboxy-4-methylthiazol-5(2H)-ylidene]ethyl phosphate. 1-Deoxy-D-xylulose 5-phosphate + Iminoglycine + Thiocarboxy-[sulfur-carrier protein] <=> 2-[(2R,5Z)-2-Carboxy-4-methylthiazol-5(2H)-ylidene]ethyl phosphate + Sulfur-carrier protein + 2 H2O (R10247, EC 2.8.1.10). Catalysed by thiazole synthase: Mlg_0034.
Step 5: 2-[(2R,5Z)-2-Carboxy-4-methylthiazol-5(2H)-ylidene]ethyl phosphate => 2-(2-Carboxy-4-methylthiazol-5-yl)ethyl phosphate. Reaction R09977. No gene is listed for this step.
Step 6: New starting compound: Aminoimidazole ribotide => 4-Amino-2-methyl-5-(phosphooxymethyl)pyrimidine. Aminoimidazole ribotide + S-Adenosyl-L-methionine <=> 4-Amino-2-methyl-5-(phosphooxymethyl)pyrimidine + 5'-Deoxyadenosine + L-Methionine + Formate + CO (R03472, EC 4.1.99.17). Catalysed by phosphomethylpyrimidine synthase: Mlg_1316.
Step 7: 4-Amino-2-methyl-5-(phosphooxymethyl)pyrimidine => 4-Amino-5-hydroxymethyl-2-methylpyrimidine diphosphate. ATP + 4-Amino-2-methyl-5-(phosphooxymethyl)pyrimidine <=> ADP + 4-Amino-5-hydroxymethyl-2-methylpyrimidine diphosphate (R04509, EC 2.7.4.7). Catalysed by hydroxymethylpyrimidine/phosphomethylpyrimidine kinase: Mlg_1813.
Step 8: 4-Amino-5-hydroxymethyl-2-methylpyrimidine diphosphate + 2-(2-Carboxy-4-methylthiazol-5-yl)ethyl phosphate => Thiamin monophosphate. 4-Amino-5-hydroxymethyl-2-methylpyrimidine diphosphate + 2-(2-Carboxy-4-methylthiazol-5-yl)ethyl phosphate <=> Thiamin monophosphate + Diphosphate + CO2 (R10712, EC 2.5.1.3). Catalysed by thiamine-phosphate pyrophosphorylase: Mlg_2067.
Step 9: Thiamin monophosphate => Thiamin diphosphate. ATP + Thiamin monophosphate <=> ADP + Thiamin diphosphate (R00617, EC 2.7.4.16). Catalysed by thiamine-monophosphate kinase: Mlg_0380.

Reaction sequence 2 (genes listed for only part of it):
Step 1: 5-(2-Hydroxyethyl)-4-methylthiazole => 4-Methyl-5-(2-phosphooxyethyl)thiazole. Reaction R04448. No gene is listed for this step.
Step 2: New starting compound: 4-Amino-5-hydroxymethyl-2-methylpyrimidine => 4-Amino-2-methyl-5-(phosphooxymethyl)pyrimidine. ATP + 4-Amino-5-hydroxymethyl-2-methylpyrimidine <=> ADP + 4-Amino-2-methyl-5-(phosphooxymethyl)pyrimidine (R03471, EC 2.7.1.49). Catalysed by hydroxymethylpyrimidine/phosphomethylpyrimidine kinase: Mlg_1813.
Step 3: 4-Amino-2-methyl-5-(phosphooxymethyl)pyrimidine => 4-Amino-5-hydroxymethyl-2-methylpyrimidine diphosphate. Reaction R04509 (Mlg_1813), as in step 7 of reaction sequence 1.
Step 4: 4-Amino-5-hydroxymethyl-2-methylpyrimidine diphosphate + 4-Methyl-5-(2-phosphooxyethyl)thiazole => Thiamin monophosphate. 4-Amino-5-hydroxymethyl-2-methylpyrimidine diphosphate + 4-Methyl-5-(2-phosphooxyethyl)thiazole <=> Diphosphate + Thiamin monophosphate (R03223, EC 2.5.1.3). Catalysed by thiamine-phosphate pyrophosphorylase: Mlg_2067.

Further reactions:
Thiamin monophosphate => Thiamine. Thiamin monophosphate + H2O <=> Thiamine + Orthophosphate (R02135, EC 3.1.3.100). Catalysed by ribosome biogenesis GTPase / thiamine phosphate phosphatase: Mlg_1503.
Thiamin diphosphate => Thiamin monophosphate. Thiamin diphosphate + H2O <=> Thiamin monophosphate + Orthophosphate (R00615, EC 3.6.1.-). Catalysed by ribosome biogenesis GTPase / thiamine phosphate phosphatase: Mlg_1503.
Thiamin diphosphate => Thiamin triphosphate. Thiamin diphosphate + ADP <=> Thiamin triphosphate + AMP (R11319, EC 2.7.4.3). Catalysed by adenylate kinase: Mlg_1256.
D-Glyceraldehyde 3-phosphate + Pyruvate => 1-Deoxy-D-xylulose 5-phosphate. Pyruvate + D-Glyceraldehyde 3-phosphate <=> 1-Deoxy-D-xylulose 5-phosphate + CO2 (R05636, EC 2.2.1.7). Catalysed by 1-deoxy-D-xylulose-5-phosphate synthase: Mlg_1381.
[Enzyme]-cysteine + L-Cysteine => [Enzyme]-S-sulfanylcysteine. [Enzyme]-cysteine + L-Cysteine <=> [Enzyme]-S-sulfanylcysteine + L-Alanine (R07460, EC 2.8.1.7). Catalysed by cysteine desulfurase: Mlg_0624.

The pathway described above: Thiamine metabolism - Alkalilimnicola ehrlichii
KEGG pathway aeh00730
Class: Metabolism > Metabolism of cofactors and vitamins
